One subsystem of EMBL GEMs Legionella londiniensis ATCC 49505, a genome-scale metabolic model of Legionella londiniensis ATCC 49505: 19 reactions and 15 genes.
The model file names no subsystems; reactions are grouped by the subsystem or pathway that their identifiers have in BiGG, VMH, KEGG or MetaCyc, so a group may be only a fragment of its pathway.

1. 3-deoxy -D-manno-octulosonic -acid 8-phosphate synthase, EC 2.5.1.55
   D-Arabinose 5-phosphate + H2O + Phosphoenolpyruvate → 3-Deoxy-D-manno-octulosonate 8-phosphate + Phosphate  (cytosol)
   Genes: WP_058528566.1

2. 3-deoxy-manno-octulosonate-8-phosphatase, EC 3.1.3.45
   H2O + 3-Deoxy-D-manno-octulosonate 8-phosphate → 3-Deoxy-D-manno-2-octulosonate + Phosphate  (cytosol)
   Genes: WP_058529598.1

3. 3-deoxy-manno-octulosonate cytidylyltransferase, EC 2.7.7.38
   CTP + 3-Deoxy-D-manno-2-octulosonate → CMP-3-deoxy-D-manno-octulosonate + Diphosphate  (cytosol)
   Genes: WP_058529078.1

4. 3-deoxy-D-manno-octulosonic acid transferase, EC 2.4.99.12
   CMP-3-deoxy-D-manno-octulosonate + 2,3,2'3'-Tetrakis(beta-hydroxymyristoyl)-D-glucosaminyl-1,6-beta-D-glucosamine 1,4'-bisphosphate → CMP + H+ + KDO-lipid IV(A)  (cytosol)
   Genes: WP_058528100.1

5. 3-deoxy-D-manno-octulosonic acid transferase, EC 2.4.99.13
   CMP-3-deoxy-D-manno-octulosonate + KDO-lipid IV(A) → CMP + H+ + KDO(2)-lipid IV(A)  (cytosol)
   Genes: WP_058528100.1

6. Endotoxin Synthesis (lauroyl transferase), EC 2.3.1.241
   Dodecanoyl-ACP (n-C12:0ACP) + KDO(2)-lipid IV(A) → Acyl carrier protein + KDO(2)-lipid IV(A) with laurate  (cytosol)
   Genes: WP_058528205.1

7. UDP-N-acetylglucosamine acyltransferase, EC 2.3.1.129
   (R)-3-Hydroxytetradecanoyl-[acyl-carrier protein] + UDP-N-acetyl-D-glucosamine ⇌ Acyl carrier protein + UDP-3-O-(3-hydroxytetradecanoyl)-N-acetylglucosamine  (cytosol)
   Genes: WP_058529407.1 or (WP_058502356.1 and WP_058529407.1)

8. UDP-3-O-acetylglucosamine deacetylase, EC 3.5.1.108
   H2O + UDP-3-O-(3-hydroxytetradecanoyl)-N-acetylglucosamine → Acetate + UDP-3-O-(3-hydroxytetradecanoyl)-D-glucosamine  (cytosol)
   Genes: WP_058528420.1

9. UDP-3-O-(3-hydroxymyristoyl)glucosamine acyltransferase, EC 2.3.1.191
   (R)-3-Hydroxytetradecanoyl-[acyl-carrier protein] + UDP-3-O-(3-hydroxytetradecanoyl)-D-glucosamine → Acyl carrier protein + H+ + UDP-2,3-bis(3-hydroxytetradecanoyl)glucosamine  (cytosol)
   Genes: WP_058529788.1

10. Lipid A disaccaride synthase, EC 2.4.1.182
   2,3-Bis(3-hydroxytetradecanoyl)-beta-D-glucosaminyl 1-phosphate + UDP-2,3-bis(3-hydroxytetradecanoyl)glucosamine → H+ + Lipid A Disaccharide + UDP  (cytosol)
   Genes: WP_058529358.1

11. Tetraacyldisaccharide 4'kinase, EC 2.7.1.130
   ATP + Lipid A Disaccharide → ADP + H+ + 2,3,2'3'-Tetrakis(beta-hydroxymyristoyl)-D-glucosaminyl-1,6-beta-D-glucosamine 1,4'-bisphosphate  (cytosol)
   Genes: WP_058528344.1

12. UDP-sugar hydrolase, EC 3.6.1.54
   H2O + UDP-2,3-bis(3-hydroxytetradecanoyl)glucosamine → 2 H+ + 2,3-Bis(3-hydroxytetradecanoyl)-beta-D-glucosaminyl 1-phosphate + UMP  (cytosol)
   Genes: WP_058529383.1

13. Endotoxin Synthesis (myristoyl transferase), EC 2.3.1.243
   KDO(2)-lipid IV(A) with laurate + Myristoyl-ACP (n-C14:0ACP) → Acyl carrier protein + KDO(2)-lipid (A)  (cytosol)

14. Lipid A transport via ABC system (periplasm)
   ATP [cytosol] + H2O [cytosol] + KDO(2)-lipid (A) [cytosol] → ADP [cytosol] + H+ [cytosol] + Phosphate [cytosol] + KDO(2)-lipid (A) [periplasm]
   Genes: WP_058528345.1 or WP_058529931.1

15. Phosphoethanolamine transferase (c-C16:1)
   KDO(2)-lipid (A) + Phosphatidylethanolamine (dihexadec-9enoyl, n-C16:1) → 1,2-Diacyl-sn-glycerol (dihexadec-9-enoyl, n-C16:1) + Phosphoethanolamine KDO(2)-lipid (A)  (periplasm)

16. Phosphoethanolamine lipid A transport via vector (periplasm to extracellular)
   Phosphoethanolamine KDO(2)-lipid (A) [periplasm] → Phosphoethanolamine KDO(2)-lipid (A) [extracellular space]

17. Phosphoethanolamine transferase (c-C16:1)
   KDO(2)-lipid (A) + Phosphatidylethanolamine (dioctadec-11-enoyl, n-C18:1) → 1,2-Diacyl-sn-glycerol (dioctadec-11-enoyl, n-C18:1) + Phosphoethanolamine KDO(2)-lipid (A)  (periplasm)

18. Core oligosaccharide lipid A:hexadecanoate transferase (n-C16:0) (extracellular membrane)
   Core oligosaccharide lipid A + H+ + Hexadecanoate (n-C16:0) → H2O + Hepta-acylated core oligosaccharide lipid A (E. coli)  (extracellular space)
   Genes: WP_083503331.1

19. Lipid A:hexadecanoate transferase (n-C16:0) (extracellular membrane)
   H+ + Hexadecanoate (n-C16:0) + KDO(2)-lipid (A) → H2O + Hepta-acylated KDO(2)-lipid (A)  (extracellular space)
   Genes: WP_083503331.1

Genes: WP_058528205.1, WP_058529078.1, WP_058529598.1, WP_058528566.1, WP_058528345.1, WP_058529931.1, WP_083503331.1, WP_058529358.1, WP_058528100.1, WP_058528344.1, WP_058529788.1, WP_058529407.1, WP_058502356.1, WP_058528420.1, WP_058529383.1

Subsystem: Lipopolysaccharide Biosynthesis / Recycling